MapMan bin: Coenzyme metabolism > chlorophyll metabolism > chlorophyll biosynthesis > magnesium-chelatase complex > accessory component GUN4
Species: Avicennia marina
Database: MapMan bin assignment (PLAZA 5.0)
Identifier: 7.13.1.1.4
Parent bin: Coenzyme metabolism > chlorophyll metabolism > chlorophyll biosynthesis > magnesium-chelatase complex

Genes assigned to this bin (1):
- MSTRG.24582
